L-proline biosynthesis in Gracilibacillus kekensis

Class: Amino-acid biosynthesis. Proteins placed by automatic annotation (unreviewed entries).

Sub-pathway: L-glutamate 5-semialdehyde from L-glutamate
Step 1 of 2: glutamate 5-kinase (EC 2.7.2.11). Genes: proB (SAMN05216179_2318, A0A1M7PLP2)
  L-glutamate + ATP = L-glutamyl 5-phosphate + ADP [RHEA:14877]
Step 2 of 2: glutamate-5-semialdehyde dehydrogenase (EC 1.2.1.41). Genes: proA (SAMN05216179_2319, A0A1M7PLG9)
  L-glutamate 5-semialdehyde + phosphate + NADP(+) = L-glutamyl 5-phosphate + NADPH + H(+) [RHEA:19541]

Sub-pathway: L-proline from L-glutamate 5-semialdehyde
Step 1 of 1: pyrroline-5-carboxylate reductase (EC 1.5.1.2). Genes: proC (SAMN05216179_3381, A0A1M7QNY3)
  L-proline + NADP(+) = (S)-1-pyrroline-5-carboxylate + NADPH + 2 H(+) [RHEA:14109]
  L-proline + NAD(+) = (S)-1-pyrroline-5-carboxylate + NADH + 2 H(+) [RHEA:14105]
